Abscisic acid biosynthesis

Organism: Saccharum spontaneum
Source: Plant Reactome R-SSP-1119374; GO: abscisic acid biosynthetic process (GO:0009688)

Inferred computationally, by protein orthology, from the curated rice pathway; names of forms and residue numbers follow that pathway's proteins.

Part of: ABA biosynthesis and mediated signaling; Abscisic acid homeostasis

Steps (the source gives no order):

1. 9-cis-epoxycarotenoid dioxygenase
Reaction: 9'-cis-neoxanthin [plastid] + O2 [plastid] → C25-allenic-apo-aldehyde [plastid] + xanthoxin [cytosol]
Enzyme or catalyst: 9-cis-epoxycarotenoid dioxygenase [plastid], 9-cis-epoxycarotenoid dioxygenase activity (EC 1.13.11.51)
Where:
  C25-allenic-apo-aldehyde = (3S,5R,6R)-3,5-dihydroxy-6,7-didehydro-5,6-dihydro-12'-apo-beta-caroten-12'-al
  xanthoxin = 2-cis,4-trans-xanthoxin
  9-cis-epoxycarotenoid dioxygenase = any of Homologues of 9-cis-epoxycarotenoid dioxygenase (LOC_Os03g44380), Homologues of 9-cis-epoxycarotenoid dioxygenase (LOC_Os12g42280)
  Homologues of 9-cis-epoxycarotenoid dioxygenase (LOC_Os03g44380) = any of Sspon.01G0024170-1P, Sspon.01G0024170-2D, Sspon.01G0024170-1A
  Homologues of 9-cis-epoxycarotenoid dioxygenase (LOC_Os12g42280) = any of Sspon.02G0045350-1P, Sspon.02G0045350-1B

2. Abscisic-aldehyde oxidase
Reaction: H2O + O2 + abscisic aldehyde → ABA + H2O2
Takes place in: cytosol
Enzyme or catalyst: abscisic aldehyde oxidase, aldehyde oxidase activity (EC 1.2.3.1)
Where:
  ABA = (+)-abscisate
  abscisic aldehyde oxidase = any of Homologues of abscisic aldehyde oxidase (LOC_Os03g57680), Homologues of abscisic aldehyde oxidase (LOC_Os07g18120 )
  Homologues of abscisic aldehyde oxidase (LOC_Os03g57680) = any of Sspon.01G0030000-1A, Sspon.01G0030020-1P, Sspon.01G0029940-1P, Sspon.01G0029940-2P
  Homologues of abscisic aldehyde oxidase (LOC_Os07g18120 ) = any of Sspon.02G0020760-1A, Sspon.02G0040260-1B, Sspon.02G0020750-1A

Participating genes (12): Sspon.01G0024170-1A, Sspon.01G0024170-1P, Sspon.01G0024170-2D, Sspon.01G0029940-1P, Sspon.01G0029940-2P, Sspon.01G0030000-1A, Sspon.01G0030020-1P, Sspon.02G0020750-1A, Sspon.02G0020760-1A, Sspon.02G0040260-1B, Sspon.02G0045350-1B, Sspon.02G0045350-1P